# Polyamine metabolism > putrescine biosynthesis > plastidial/nuclear pathway > agmatine iminohydrolase

Organism: Oropetium thomaeum
Source: MapMan bin assignment (PLAZA 5.0)

Genes assigned to this bin (1):
- Ot_Chr6_g22726

Identifier: 8.1.1.2
Parent bin: Polyamine metabolism > putrescine biosynthesis > plastidial/nuclear pathway
